A KEGG organism pathway
Organism: Vibrio sinaloensis (Prokaryotes > Bacteria > other Gammaproteobacteria > Vibrio)
The steps and any description are KEGG's general ones. This genome's genes are matched to them by orthology.
Only part of this genome's gene assignments is listed here.

## Interactions and regulation (reference wiring, genes placed by orthology)
MTO69_09470 [flrA] induces expression of MTO69_09465 [flrB], MTO69_09460 [flrC] and MTO69_09210 [fliA].
MTO69_09465 [flrB] activates MTO69_09460 [flrC] by phosphorylation.
rpoS represses expression of MTO69_04065 [luxO].
rpoS induces expression of MTO69_11390 [hapR].
MTO69_11390 [hapR] represses expression of MTO69_00970 [aphA].
MTO69_11390 [hapR] induces expression of MTO69_17135 [hap].
barA activates uvrY by phosphorylation.
csrA indirectly activates MTO69_04065 [luxO].
The complex of MTO69_13830 [luxP] + MTO69_13835 [luxQ] activates MTO69_04070 [luxU] by phosphorylation.
MTO69_04070 [luxU] activates MTO69_04065 [luxO] by phosphorylation.
luxS is linked to MTO69_13835 [luxQ] via AI-2.
crr/ptsG activates MTO69_12950 [cyaA].
MTO69_12950 [cyaA] is linked to crp via 3',5'-Cyclic AMP.
crp indirectly activates cqsA.
crp indirectly inhibits fis and vpsR.
vpsR induces expression of MTO69_00970 [aphA], cysE and gspC group (gspC, gspD, gspE, gspF, gspG, gspH, gspI, gspJ, gspK, gspL, MTO69_00400 [gspM]).
cqsA is linked to MTO69_14485 [cqsS] via CAI-1.
MTO69_14485 [cqsS] activates MTO69_04070 [luxU] by phosphorylation.

## Genes
cysE (MTO69_12535): serine O-acetyltransferase [K00640; EC 2.3.1.30]
MTO69_09210: RNA polymerase sigma factor FliA [K02405]
gspC (MTO69_00350): type II secretion system protein GspC [K02452]
gspD (MTO69_00355): type II secretion system secretin GspD [K02453]
gspE (MTO69_00360): type II secretion system ATPase GspE [K02454; EC 7.4.2.8]
gspF (MTO69_00365): type II secretion system inner membrane protein GspF [K02455]
gspG (MTO69_00370): type II secretion system major pseudopilin GspG [K02456]
gspH (MTO69_00375): type II secretion system minor pseudopilin GspH [K02457]
gspI (MTO69_00380): type II secretion system minor pseudopilin GspI [K02458]
gspJ (MTO69_00385): type II secretion system minor pseudopilin GspJ [K02459]
gspK (MTO69_00390): type II secretion system minor pseudopilin GspK [K02460]
gspL (MTO69_00395): type II secretion system protein GspL [K02461]
MTO69_00400: type II secretion system protein M [K02462]
crr (MTO69_03480): PTS glucose transporter subunit IIA [K02777; EC 2.7.1.-]
ptsG (MTO69_00270): glucose-specific PTS transporter subunit IIBC [K02779; EC 2.7.1.199]
ptsG (MTO69_04665): PTS glucose transporter subunit IIBC [K02779; EC 2.7.1.199]
rpoS (MTO69_11520): RNA polymerase nonessential primary-like sigma factor [K03087]
fis (MTO69_00915): Fis family transcriptional regulator, factor for inversion stimulation protein [K03557]
csrA (MTO69_01940): carbon storage regulator [K03563]
hfq (MTO69_01380): RNA chaperone Hfq [K03666]
MTO69_12950: class I adenylate cyclase [K05851; EC 4.6.1.1]
luxS (MTO69_02010): S-ribosylhomocysteine lyase [K07173; EC 4.4.1.21]
MTO69_12875: EAL domain-containing protein [K07181; EC 3.1.4.52]
barA (MTO69_02275): two-component sensor histidine kinase BarA [K07678; EC 2.7.13.3]
uvrY (MTO69_07860): two-component system, NarL family, invasion response regulator UvrY [K07689]
MTO69_17135: M4 family metallopeptidase [K08604; EC 3.4.24.25]
MTO69_13835: ATP-binding protein [K10909; EC 2.7.13.3, 3.1.3.-]
MTO69_13830: autoinducer 2-binding periplasmic protein LuxP [K10910]
MTO69_04070: Hpt domain-containing protein [K10911]
MTO69_04065: sigma-54 dependent transcriptional regulator [K10912]
MTO69_11390: TetR/AcrR family transcriptional regulator [K10913]
crp (MTO69_12415): cAMP-activated global transcriptional regulator CRP [K10914]
cqsA (MTO69_14480): quorum-sensing autoinducer CAI-1 synthase [K10915; EC 2.3.-.-]
MTO69_14485: hybrid sensor histidine kinase/response regulator [K10916; EC 2.7.13.3, 3.1.3.-]
MTO69_00970: PadR family transcriptional regulator [K10917]
MTO69_03590: regulatory protein ToxS [K10922]
MTO69_09470: sigma-54 dependent transcriptional regulator [K10941]
MTO69_09465: ATP-binding protein [K10942; EC 2.7.13.3]
MTO69_09460: sigma-54 dependent transcriptional regulator [K10943]
vpsR (MTO69_11090): sigma-54 dependent transcriptional regulator, positive regulator of biofilm formation [K20919]
MTO69_06560: GGDEF domain-containing protein [K20954; EC 2.7.7.65]
MTO69_04485: GGDEF domain-containing protein [K20955; EC 2.7.7.65]
MTO69_15640: GGDEF domain-containing protein [K20956; EC 2.7.7.65]
MTO69_04880: transporter substrate-binding domain-containing protein [K20957; EC 2.7.7.65]
MTO69_14455: diguanylate cyclase [K20958; EC 2.7.7.65]
MTO69_13890: EAL domain-containing protein [K20962; EC 3.1.4.52]
MTO69_04810: EAL domain-containing protein [K20964; EC 3.1.4.52]
MTO69_12910: EAL domain-containing protein [K20964; EC 3.1.4.52]
MTO69_02450: EAL domain-containing protein [K20965; EC 3.1.4.52]
MTO69_10910: EAL domain-containing protein [K20966; EC 3.1.4.52]

The pathway described above: Biofilm formation - Vibrio cholerae - Vibrio sinaloensis
KEGG pathway vsi05111
Class: Cellular Processes > Cellular community - prokaryotes

Surface colonization and subsequent biofilm formation and development provide numerous advantages to microorganisms. On the other hand, biofilm formation is an energetically costly process and therefore must be tightly regulated and plastic, enabling biofilm bacteria to be responsive to the various environmental cues. The quorum sensing (QS) pathway of Vibrio cholerae activates the expression of VpsR, VpsT and AphA (the main activators of biofilm formation) at low cell density and HapR (the main repressor) at high cell density. At low cell density, biofilm genes, including Vibrio polysaccharide (VPS) biosynthesis genes and the major extracellular matrix genes RbmA, RbmC, and Bap1, are expressed. The QS pathway also leads to induction of virulence factors such as toxin coregulated pilus (TCP) and cholera toxin (CTX), essential for colonization of the host and enterotoxicity, respectively. The VarS/VarA signaling system responds to an unknown environmental cue and represses biofilm production by process which involves the regulatory sRNAs CsrB, CsrC and CsrD and the RNA-binding protein CsrA, interfering with LuxO of the QS pathway. The second messenger cAMP acts as a repressor of biofilm formation. cAMP is generated by adenylate cyclase CyaA, and in complex with cAMP receptor protein (CRP), this nucleotide has been shown to upregulate HapR production through the positive regulation of the CAI-I synthase CqsA and the negative regulation of Fis. The second messenger c-di-GMP is a key signalling molecule controlling motility and biofilm matrix production. High cellular levels of c-di-GMP promote enhanced transcription of genes involved in biofilm formation, possibly by promoting VpsT-mediated transcriptional activation of vps genes.
